Pathway: Peptidoglycan biosynthesis - Oxalobacter vibrioformis
KEGG pathway ovb00550
Organism: Oxalobacter vibrioformis (Prokaryotes > Bacteria > Betaproteobacteria > Oxalobacter)
The steps and any description are KEGG's general ones. This genome's genes are matched to them by orthology.
Only part of this genome's gene assignments is listed here.
Class: Metabolism > Glycan biosynthesis and metabolism

[Reactions]
- UDP-N-acetyl-alpha-D-glucosamine => UDP-N-acetyl-3-(1-carboxyvinyl)-D-glucosamine. Phosphoenolpyruvate + UDP-N-acetyl-alpha-D-glucosamine <=> UDP-N-acetyl-3-(1-carboxyvinyl)-D-glucosamine + Orthophosphate (R00660, EC 2.5.1.7). Catalysed by UDP-N-acetylglucosamine 1-carboxyvinyltransferase: murA (NB640_07170).
- UDP-N-acetyl-3-(1-carboxyvinyl)-D-glucosamine => UDP-N-acetylmuramate. UDP-N-acetylmuramate + NAD+ <=> UDP-N-acetyl-3-(1-carboxyvinyl)-D-glucosamine + NADH + H+ (R03191, EC 1.3.1.98). Catalysed by UDP-N-acetylmuramate dehydrogenase: murB (NB640_05825).
- UDP-N-acetylmuramate => UDP-N-acetylmuramoyl-L-alanine. ATP + UDP-N-acetylmuramate + L-Alanine <=> ADP + Orthophosphate + UDP-N-acetylmuramoyl-L-alanine (R03193, EC 6.3.2.8). Catalysed by UDP-N-acetylmuramate--alanine ligase: murC (NB640_05695).
- UDP-N-acetylmuramoyl-L-alanine => UDP-N-acetylmuramoyl-L-alanyl-D-glutamate. ATP + UDP-N-acetylmuramoyl-L-alanine + D-Glutamate <=> ADP + Orthophosphate + UDP-N-acetylmuramoyl-L-alanyl-D-glutamate (R02783, EC 6.3.2.9). Catalysed by UDP-N-acetylmuramoylalanine--D-glutamate ligase: murD (NB640_05710).
- UDP-N-acetylmuramoyl-L-alanyl-gamma-D-glutamyl-L-lysine + D-Alanyl-D-alanine => UDPMurNAc(oyl-L-Ala-D-gamma-Glu-L-Lys-D-Ala-D-Ala). ATP + UDP-N-acetylmuramoyl-L-alanyl-gamma-D-glutamyl-L-lysine + D-Alanyl-D-alanine <=> ADP + Orthophosphate + UDPMurNAc(oyl-L-Ala-D-gamma-Glu-L-Lys-D-Ala-D-Ala) (R04573, EC 6.3.2.10). Catalysed by UDP-N-acetylmuramoyl-tripeptide--D-alanyl-D-alanine ligase: murF (NB640_05720).
- UDPMurNAc(oyl-L-Ala-D-gamma-Glu-L-Lys-D-Ala-D-Ala) + di-trans,poly-cis-Undecaprenyl phosphate => MurAc(oyl-L-Ala-D-gamma-Glu-L-Lys-D-Ala-D-Ala)-diphospho-undecaprenol. UDPMurNAc(oyl-L-Ala-D-gamma-Glu-L-Lys-D-Ala-D-Ala) + di-trans,poly-cis-Undecaprenyl phosphate <=> UMP + MurAc(oyl-L-Ala-D-gamma-Glu-L-Lys-D-Ala-D-Ala)-diphospho-undecaprenol (R05629, EC 2.7.8.13). Catalysed by phospho-N-acetylmuramoyl-pentapeptide-transferase: mraY (NB640_05715).
- MurAc(oyl-L-Ala-D-gamma-Glu-L-Lys-D-Ala-D-Ala)-diphospho-undecaprenol => Undecaprenyl-diphospho-N-acetylmuramoyl-(N-acetylglucosamine)-L-alanyl-gamma-D-glutamyl-L-lysyl-D-alanyl-D-alanine. MurAc(oyl-L-Ala-D-gamma-Glu-L-Lys-D-Ala-D-Ala)-diphospho-undecaprenol + UDP-N-acetyl-alpha-D-glucosamine <=> Undecaprenyl-diphospho-N-acetylmuramoyl-(N-acetylglucosamine)-L-alanyl-gamma-D-glutamyl-L-lysyl-D-alanyl-D-alanine + UDP (R05662, EC 2.4.1.227). Catalysed by UDP-N-acetylglucosamine--N-acetylmuramyl-(pentapeptide) pyrophosphoryl-undecaprenol N-acetylglucosamine transferase: murG (NB640_05700).
- UDP-N-acetylmuramoyl-L-alanyl-D-glutamate => UDP-N-acetylmuramoyl-L-alanyl-gamma-D-glutamyl-meso-2,6-diaminopimelate. ATP + UDP-N-acetylmuramoyl-L-alanyl-D-glutamate + meso-2,6-Diaminoheptanedioate <=> ADP + Orthophosphate + UDP-N-acetylmuramoyl-L-alanyl-gamma-D-glutamyl-meso-2,6-diaminopimelate (R02788, EC 6.3.2.13). Catalysed by UDP-N-acetylmuramoyl-L-alanyl-D-glutamate--2,6-diaminopimelate ligase: NB640_05725.
- UDP-N-acetylmuramoyl-L-alanyl-gamma-D-glutamyl-meso-2,6-diaminopimelate + D-Alanyl-D-alanine => UDP-N-acetylmuramoyl-L-alanyl-D-glutamyl-6-carboxy-L-lysyl-D-alanyl-D-alanine. ATP + UDP-N-acetylmuramoyl-L-alanyl-gamma-D-glutamyl-meso-2,6-diaminopimelate + D-Alanyl-D-alanine <=> ADP + Orthophosphate + UDP-N-acetylmuramoyl-L-alanyl-D-glutamyl-6-carboxy-L-lysyl-D-alanyl-D-alanine (R04617, EC 6.3.2.10). Catalysed by UDP-N-acetylmuramoyl-tripeptide--D-alanyl-D-alanine ligase: murF.
- UDP-N-acetylmuramoyl-L-alanyl-D-glutamyl-6-carboxy-L-lysyl-D-alanyl-D-alanine + di-trans,poly-cis-Undecaprenyl phosphate => Undecaprenyl-diphospho-N-acetylmuramoyl-L-alanyl-D-glutamyl-meso-2,6-diaminopimeloyl-D-alanyl-D-alanine. UDP-N-acetylmuramoyl-L-alanyl-D-glutamyl-6-carboxy-L-lysyl-D-alanyl-D-alanine + di-trans,poly-cis-Undecaprenyl phosphate <=> UMP + Undecaprenyl-diphospho-N-acetylmuramoyl-L-alanyl-D-glutamyl-meso-2,6-diaminopimeloyl-D-alanyl-D-alanine (R05630, EC 2.7.8.13). Catalysed by phospho-N-acetylmuramoyl-pentapeptide-transferase: mraY.
- Undecaprenyl-diphospho-N-acetylmuramoyl-L-alanyl-D-glutamyl-meso-2,6-diaminopimeloyl-D-alanyl-D-alanine => Undecaprenyl-diphospho-N-acetylmuramoyl-(N-acetylglucosamine)-L-alanyl-D-glutamyl-meso-2,6-diaminopimeloyl-D-alanyl-D-alanine. Undecaprenyl-diphospho-N-acetylmuramoyl-L-alanyl-D-glutamyl-meso-2,6-diaminopimeloyl-D-alanyl-D-alanine + UDP-N-acetyl-alpha-D-glucosamine <=> Undecaprenyl-diphospho-N-acetylmuramoyl-(N-acetylglucosamine)-L-alanyl-D-glutamyl-meso-2,6-diaminopimeloyl-D-alanyl-D-alanine + UDP (R05032, EC 2.4.1.227). Catalysed by UDP-N-acetylglucosamine--N-acetylmuramyl-(pentapeptide) pyrophosphoryl-undecaprenol N-acetylglucosamine transferase: murG.
- UDP-N-acetyl-3-(1-carboxyvinyl)-D-glucosamine => UDP-N-acetylmuramate. UDP-N-acetylmuramate + NADP+ <=> UDP-N-acetyl-3-(1-carboxyvinyl)-D-glucosamine + NADPH + H+ (R03192, EC 1.3.1.98). Catalysed by UDP-N-acetylmuramate dehydrogenase: murB.
- D-Alanine <=> D-Alanyl-D-alanine. ATP + 2 D-Alanine <=> ADP + Orthophosphate + D-Alanyl-D-alanine (R01150, EC 6.3.2.4). Catalysed by D-alanine-D-alanine ligase: NB640_05690.
- trans,trans-Farnesyl diphosphate => di-trans,poly-cis-Undecaprenyl diphosphate. trans,trans-Farnesyl diphosphate + 8 Isopentenyl diphosphate <=> di-trans,poly-cis-Undecaprenyl diphosphate + 8 Diphosphate (R06447, EC 2.5.1.31). Catalysed by undecaprenyl diphosphate synthase: uppS (NB640_02425).
- di-trans,poly-cis-Undecaprenyl diphosphate => di-trans,poly-cis-Undecaprenyl phosphate. di-trans,poly-cis-Undecaprenyl diphosphate + H2O <=> di-trans,poly-cis-Undecaprenyl phosphate + Orthophosphate (R05627, EC 3.6.1.27). Catalysed by undecaprenyl-diphosphatase: NB640_08470.

[Other genes on the map]
- NB640_05730: penicillin-binding protein 2 [K03587; EC 3.4.16.4]
- ftsW (NB640_05705): putative lipid II flippase FtsW [K03588; EC 2.4.99.28]
- mtgA (NB640_05260): monofunctional biosynthetic peptidoglycan transglycosylase [K03814; EC 2.4.99.28]
- NB640_08010: penicillin-binding protein 1A [K05366; EC 2.4.99.28, 3.4.16.4]
- mrdA (NB640_03555): penicillin-binding protein 2 [K05515; EC 3.4.16.4]
- rodA (NB640_03550): rod shape-determining protein RodA [K05837; EC 2.4.99.28]
- NB640_06690: D-alanyl-D-alanine carboxypeptidase [K07258; EC 3.4.16.4]
- dacB (NB640_07755): D-alanyl-D-alanine carboxypeptidase/D-alanyl-D-alanine-endopeptidase [K07259; EC 3.4.16.4, 3.4.21.-]
